Organism: Quercus lobata
Source: MapMan bin assignment (PLAZA 5.0)

Genes assigned to this bin (3):
- LOC115988615 (coatomer subunit zeta-1-like)
- QL05p009718
- QL05p009726

MapMan bin: Vesicle trafficking > Golgi-ER retrograde trafficking > Coat protein I (COPI) coatomer machinery > coat protein complex > cargo adaptor F-subcomplex > subunit zeta
Identifier: 22.2.1.1.4.4
Parent bin: Vesicle trafficking > Golgi-ER retrograde trafficking > Coat protein I (COPI) coatomer machinery > coat protein complex > cargo adaptor F-subcomplex
